# Protein homeostasis > ubiquitin-proteasome system > ubiquitin-fold protein conjugation > RUB/NEDD8 conjugation (neddylation) > RUB activating E1 heterodimer > large component ECR1

Organism: Chlamydomonas reinhardtii
Source: MapMan bin assignment (PLAZA 5.0)

Genes assigned to this bin (1):
- CHLRE_12g491500v5 (uncharacterized protein)

Identifier: 19.2.2.3.2.1
Parent bin: Protein homeostasis > ubiquitin-proteasome system > ubiquitin-fold protein conjugation > RUB/NEDD8 conjugation (neddylation) > RUB activating E1 heterodimer
